Organism: Citrus clementina
Source: MapMan bin assignment (PLAZA 5.0)

Genes assigned to this bin (2):
- LOC18038184 (uncharacterized protein At2g24330)
- LOC18039629 (uncharacterized protein At2g24330)

MapMan bin: Cell cycle organisation > cytokinesis > endoplasmic reticulum (ER) reorganisation > regulatory E3 ubiquitin protein ligase (LUNAPARK)
Identifier: 13.4.5.3
Parent bin: Cell cycle organisation > cytokinesis > endoplasmic reticulum (ER) reorganisation
